L-tryptophan biosynthesis in Rathayibacter tritici

Class: Amino-acid biosynthesis. Proteins placed by automatic annotation (unreviewed entries).

Sub-pathway: L-tryptophan from chorismate
Step 2 of 5: anthranilate phosphoribosyltransferase (EC 2.4.2.18). Genes: trpD (A6122_1144, A0A160KRR1)
  N-(5-phospho-beta-D-ribosyl)anthranilate + diphosphate = 5-phospho-alpha-D-ribose 1-diphosphate + anthranilate [RHEA:11768]
Step 4 of 5: indole-3-glycerol-phosphate synthase (EC 4.1.1.48). Genes: A6122_1212 (A0A160KSH8)
  1-(2-carboxyphenylamino)-1-deoxy-D-ribulose 5-phosphate + H(+) = (1S,2R)-1-C-(indol-3-yl)glycerol 3-phosphate + CO2 + H2O [RHEA:23476]
Step 5 of 5: tryptophan synthase (EC 4.2.1.20). Genes: trpB (A6122_1213, A0A160KRS9), trpA (A6122_1214, A0A161IZ05)
  (1S,2R)-1-C-(indol-3-yl)glycerol 3-phosphate + L-serine = D-glyceraldehyde 3-phosphate + L-tryptophan + H2O [RHEA:10532]
